Pathway: Cadherin signaling - Drosophila melanogaster (fruit fly)
KEGG pathway dme04519
Organism: Drosophila melanogaster (fruit fly) (Eukaryotes > Animals > Insects > Diptera)
Derived from the reference map by orthology, which does not show that the pathway is active here.

Interactions and regulation (reference wiring, genes placed by orthology):
Key: -> activation, -| inhibition, => induced expression, =| repressed expression, --- binding, -+- dissociation, ..> indirect effect, -/- lost interaction, ... state change.
the complex of Abi + HSPC300 + Hem + Cyfip -> Arpc5 group (Arpc5, Arpc4, Arpc3A, Arpc3B, Arpc1, Arp3, Arp2, Arpc2)
Arpc5 group -> Act57B group (Act57B, Act42A, Act87E, Act5C, Act88F, Act79B)
wg group (wg, Wnt5, Wnt6, wntD, Wnt10) -> the complex of arr + fz2/fz/fz4
the complex of arr + fz2/fz/fz4 -> dsh
dsh -| the complex of sgg/gskt + Axn + Apc/Apc2
p120ctn -> Vav
p120ctn -| Rho1
Vav -> Cdc42; Rac1 group (Rac1, Mtl, Rac2, RhoL)
Rho1 -> Rok
Rok -> IKKbeta (indirect effect)
IKKbeta -> cact (phosphorylation)
cact -+- Rel
arm -> arm (indirect effect)
arm -+- alpha-Cat
arm -> the complex of pan + nej
alpha-Cat -| IKKbeta
sgg/gskt -| arm (phosphorylation)
Axn -> the complex of sgg/gskt + Apc/Apc2 + CG12147 group (CG12147, CkIalpha, CG2577, CG7094)
p120ctn -> RhoGAPp190
RhoGAPp190 -| Rho1
arm --- alpha-Cat
alpha-Cat --- jub; Act57B group; cno group (cno, pyd, Vinc, Actn)
alpha-Cat -> the complex of kibra + Mer
jub -> the complex of sd + yki (indirect effect)
jub -| the complex of wts + mats
the complex of wts + mats -| the complex of sd + yki (phosphorylation)
cno group --- Act57B group
kibra -> the complex of wts + mats
Mer -> the complex of sav + hpo
the complex of sav + hpo -> wts (phosphorylation)
Tao -> lic (phosphorylation)
lic -> p38c/p38a/p38b (phosphorylation)
p38c/p38a/p38b -> Tao
Egfr -> Ras64B/Ras85D (indirect effect)
Dsor1 -> rl (phosphorylation)
the complex of Abi + HSPC300 + Hem + Cyfip -> Arpc5 group
Act57B group -> Grd group (Grd, CG8916, Rdl, Lcch3) (indirect effect)
Sur-8 -> Ras64B/Ras85D
Cad99C --- the complex of Tmhs/CG3770 + CG15130 + Tmc + Cib2
CG5921/Sans --- Myo95E group (Myo95E, Myo31DF, Myo61F, Myo28B1, ck)
wg group -> the complex of arr + fz2/fz/fz4
the complex of arr + fz2/fz/fz4 -> arm (indirect effect)
arm -> the complex of pan + nej
ds --- ft
ft --- sdt; Gug
stan --- the complex of stan + Vang
kug --- Gug; Abi group (Abi, Hem, Cyfip, HSPC300); ena
Vang -> pk/esn
Wnt5 -> the complex of stan + fz2/fz/fz4
the complex of stan + fz2/fz/fz4 -> the complex of dsh + dgo
the complex of dsh + dgo -> DAAM
the complex of dsh + dgo -> Rac1 group (indirect effect)
DAAM -+- Rho1
Rho1 -> bsk (indirect effect)
Rac1 group -> bsk (indirect effect)

Genes:
Fak (Dmel_CG10023): focal adhesion kinase, isoform D [K05725; EC 2.7.10.2]
Act57B (Dmel_CG10067): actin 57B [K05692]
Egfr (Dmel_CG10079): epidermal growth factor receptor, isoform B [K04361; EC 2.7.10.1]
PpD5 (Dmel_CG10138): protein phosphatase D5 [K06269; EC 3.1.3.16]
Cad96Ca (Dmel_CG10244): cadherin 96Ca [K04362; EC 2.7.10.1]
Rdl (Dmel_CG10537): resistant to dieldrin, isoform F [K05181]
PpY-55A (Dmel_CG10930): protein phosphatase Y at 55A, isoform B [K06269; EC 3.1.3.16]
Arpc2 (Dmel_CG10954): Actin-related protein 2/3 complex, subunit 2, isoform B [K05758]
jub (Dmel_CG11063): ajuba LIM protein, isoform B [K16682]
pk (Dmel_CG11084): prickle, isoform C [K04511]
hpo (Dmel_CG11228): hippo, isoform B [K04412]
arm (Dmel_CG11579): armadillo, isoform F [K02105]
Ras64B (Dmel_CG1167): Ras oncogene at 64B [K07830]
stan (Dmel_CG11895): starry night, isoform C [K04600]
Rel (Dmel_CG11992): relish, isoform A [K02580]
Tmhs (Dmel_CG12026): tetraspan membrane protein in hair cell stereocilia, isoform A [K23893]
Act42A (Dmel_CG12051): actin 42A [K05692]
wts (Dmel_CG12072): warts [K08791; EC 2.7.11.1]
CG12147 (Dmel_CG12147): uncharacterized protein [K08957; EC 2.7.11.1]
lic (Dmel_CG12244): licorne [K04432; EC 2.7.12.2]
dgo (Dmel_CG12342): diego, isoform A [K21435]
Cdc42 (Dmel_CG12530): cell division cycle 42, isoform C [K04393]
rl (Dmel_CG12559): rolled, isoform C [K04371; EC 2.7.11.24]
Sans (Dmel_CG13320): scaffold protein containing ankyrin repeats and SAM domain, isoform A [K21878]
mats (Dmel_CG13852): mob as tumor suppressor, isoform B [K06685]
Tao (Dmel_CG14217): Tao, isoform F [K04429; EC 2.7.11.1]
Mer (Dmel_CG14228): merlin, isoform B [K16684]
Apc (Dmel_CG1451): APC-like, isoform B [K02085]
DAAM (Dmel_CG14622): dishevelled associated activator of morphogenesis, isoform D [K04512]
ena (Dmel_CG15112): enabled, isoform F [K05746]
CG15130 (Dmel_CG15130): uncharacterized protein, isoform C [K23907]
nej (Dmel_CG15319): nejire, isoform C [K04498; EC 2.3.1.48]
Dsor1 (Dmel_CG15793): downstream of raf1, isoform A [K04368; EC 2.7.12.2]
fz3 (Dmel_CG16785): frizzled 3, isoform C [K04690]
Lcch3 (Dmel_CG17336): Ligand-gated chloride channel homolog 3 [K05181]
drl (Dmel_CG17348): derailed, isoform A [K05128; EC 2.7.10.1]
p120ctn (Dmel_CG17484): p120 catenin [K23491]
dnt (Dmel_CG17559): doughnut on 2, isoform B [K05128; EC 2.7.10.1]
fz (Dmel_CG17697): frizzled, isoform A [K02432]
14-3-3zeta (Dmel_CG17870): 14-3-3zeta, isoform J [K16197]
ds (Dmel_CG17941): dachsous, isoform B [K16507]
alpha-Cat (Dmel_CG17947): alpha catenin, isoform A [K05691]
Act87E (Dmel_CG18290): actin 87E, isoform C [K05692]
dsh (Dmel_CG18361): dishevelled [K02353]
InR (Dmel_CG18402): Insulin-like receptor, isoform B [K05087; EC 2.7.10.1]
Psn (Dmel_CG18803): presenilin, isoform E [K04505; EC 3.4.23.-]
Kul (Dmel_CG1964): Kuzbanian-like, isoform B [K06704; EC 3.4.24.81]
CkIalpha (Dmel_CG2028): casein kinase ialpha, isoform D [K08957; EC 2.7.11.1]
flw (Dmel_CG2096): flapwing, isoform C [K06269; EC 3.1.3.16]
Rac1 (Dmel_CG2248): Rac1, isoform B [K04392]
CG2577 (Dmel_CG2577): uncharacterized protein [K08957; EC 2.7.11.1]
sgg (Dmel_CG2621): shaggy, isoform B [K03083; EC 2.7.11.26]
aph-1 (Dmel_CG2855): anterior pharynx defective 1, isoform B [K06172]
HSPC300 (Dmel_CG30173): haematopoietic stem/progenitor cell protein 300, isoform B [K05752]
gskt (Dmel_CG31003): gasket [K03083; EC 2.7.11.26]
Cad99C (Dmel_CG31009): cadherin 99C, isoform B [K16500]
14-3-3epsilon (Dmel_CG31196): 14-3-3epsilon, isoform A [K06630]
PpN58A (Dmel_CG3245): protein phosphatase N at 58A [K06269; EC 3.1.3.16]
RhoGAPp190 (Dmel_CG32555): Rho GTPase activating protein p190, isoform B [K05732]
sdt (Dmel_CG32717): stardust, isoform G [K06091]
Vinc (Dmel_CG3299): vinculin, isoform B [K05700]
sav (Dmel_CG33193): salvador, isoform A [K16686]
pen-2 (Dmel_CG33198): presenilin enhancer, isoform B [K06170]
p38c (Dmel_CG33338): p38c MAP kinase [K04441; EC 2.7.11.24]
ft (Dmel_CG3352): fat [K16669]
kibra (Dmel_CG33967): kibra, isoform A [K16685]
pan (Dmel_CG34403): pangolin, isoform R [K04491]
CG3770 (Dmel_CG3770): uncharacterized protein, isoform B [K23893]
Drl-2 (Dmel_CG3915): derailed 2, isoform C [K05128; EC 2.7.10.1]
yki (Dmel_CG4005): yorkie, isoform F [K16687]
Act5C (Dmel_CG4027): actin 5C, isoform D [K05692]
Pp1-Y2 (Dmel_CG40448): protein phosphatase 1, Y-linked 2 [K06269; EC 3.1.3.16]
Y:<9833..>10786 Pp1-Y1 (Dmel_CG41534): protein phosphatase 1, Y-linked 1 [K06269; EC 3.1.3.16]
IKKbeta (Dmel_CG4201): I-kappaB kinase beta [K07209; EC 2.7.11.10]
cno (Dmel_CG42312): canoe, isoform F [K05702]
pyd (Dmel_CG43140): polychaetoid, isoform G [K05701]
esn (Dmel_CG43722): espinas, isoform B [K04511]
Actn (Dmel_CG4376): alpha actinin, isoform G [K05699]
Arpc3A (Dmel_CG4560): Actin-related protein 2/3 complex, subunit 3A, isoform C [K05756]
Tmc (Dmel_CG46121): transmembrane channel-like, isoform C [K21988]
fz4 (Dmel_CG4626): frizzled 4, isoform A [K02354]
wg (Dmel_CG4889): wingless [K03209]
Cyfip (Dmel_CG4931): cytoplasmic FMR1 interacting protein [K05749]
Wnt6 (Dmel_CG4969): Wnt oncogene analog 6, isoform C [K00445]
Wnt10 (Dmel_CG4971): Wnt oncogene analog 10 [K01357]
Act88F (Dmel_CG5178): actin 88F [K05692]
Sur-8 (Dmel_CG5407): Sur-8, isoform F [K19613]
p38a (Dmel_CG5475): p38a MAP kinase, isoform C [K04441; EC 2.7.11.24]
Myo95E (Dmel_CG5501): myosin 95E, isoform J [K10356]
Mtl (Dmel_CG5588): Mig-2-like, isoform B [K04392]
Pp1-87B (Dmel_CG5650): protein phosphatase 1 at 87B [K06269; EC 3.1.3.16]
bsk (Dmel_CG5680): basket, isoform F [K04440; EC 2.7.11.24]
Hem (Dmel_CG5837): HEM-protein [K05750]
cact (Dmel_CG5848): cactus, isoform E [K04734]
arr (Dmel_CG5912): arrow [K03068]
CG5921 (Dmel_CG5921): uncharacterized protein, isoform E [K21877]
Arpc4 (Dmel_CG5972): Actin-related protein 2/3 complex, subunit 4 [K05755]
Apc2 (Dmel_CG6193): adenomatous polyposis coli 2, isoform B [K02085]
Wnt5 (Dmel_CG6407): Wnt oncogene analog 5, isoform B [K00444]
Pp1alpha-96A (Dmel_CG6593): protein phosphatase 1alpha at 96A, isoform B [K06269; EC 3.1.3.16]
Gug (Dmel_CG6964): grunge, isoform E [K05628]
Myo28B1 (Dmel_CG6976): myosin 28B1, isoform A [K10359]
Nct (Dmel_CG7012): nicastrin, isoform C [K06171]
CG7094 (Dmel_CG7094): uncharacterized protein [K08957; EC 2.7.11.1]
kuz (Dmel_CG7147): kuzbanian, isoform C [K06704; EC 3.4.24.81]
p38b (Dmel_CG7393): p38b MAP kinase [K04441; EC 2.7.11.24]
Myo31DF (Dmel_CG7438): myosin 31DF, isoform C [K10356]
Grd (Dmel_CG7446): glycine receptor [K05175]
Act79B (Dmel_CG7478): actin 79B, isoform B [K05692]
Arp3 (Dmel_CG7558): Actin-related protein 3, isoform B [K18584]
ck (Dmel_CG7595): crinkled, isoform C [K10359]
kug (Dmel_CG7749): kugelei, isoform D [K16506]
Vav (Dmel_CG7893): Vav guanine nucleotide exchange factor, isoform A [K05730]
Axn (Dmel_CG7926): axin, isoform A [K02157]
Vang (Dmel_CG8075): Van gogh, isoform B [K04510]
Rho1 (Dmel_CG8416): Rho1, isoform A [K04513]
wntD (Dmel_CG8458): wnt inhibitor of dorsal [K00714]
sd (Dmel_CG8544): scalloped, isoform E [K09448]
Rac2 (Dmel_CG8556): Rac2, isoform B [K04392]
PpD6 (Dmel_CG8822): protein phosphatase D6 [K06269; EC 3.1.3.16]
CG8916 (Dmel_CG8916): uncharacterized protein, isoform C [K05175]
Arpc3B (Dmel_CG8936): Actin-related protein 2/3 complex, subunit 3B, isoform B [K05756]
Arpc1 (Dmel_CG8978): Actin-related protein 2/3 complex, subunit 1, isoform A [K05757]
Myo61F (Dmel_CG9155): myosin 61F, isoform A [K10356]
Pp1-13C (Dmel_CG9156): protein phosphatase 1 at 13C [K06269; EC 3.1.3.16]
Cib2 (Dmel_CG9236): calcium and integrin binding family member 2 [K23837]
RhoL (Dmel_CG9366): Rho-like, isoform A [K04392]
Ras85D (Dmel_CG9375): Ras oncogene at 85D [K07827]
fz2 (Dmel_CG9739): frizzled 2, isoform C [K02375]
Abi (Dmel_CG9749): abelson interacting protein, isoform B [K05751]
Rok (Dmel_CG9774): Rho kinase, isoform B [K04514; EC 2.7.11.39]
Arpc5 (Dmel_CG9881): Actin-related protein 2/3 complex, subunit 5, isoform B [K05754]
Arp2 (Dmel_CG9901): Actin-related protein 2, isoform C [K17260]
